Organism: Xenopus tropicalis

Ligands in cell-cell communication lists:
bgn: listed by ConnectomeDB2025; inferred from the human pair; PMID 19605353

Receptor: p2rx7